Citric Acid Cycle in Nitrobacter winogradskyi Nb 255
Subsystem of EMBL GEMs Nitrobacter winogradskyi Nb 255, a genome-scale metabolic model of Nitrobacter winogradskyi Nb 255. It holds 10 reactions and 10 genes.
The model file names no subsystems; reactions are grouped by the subsystem or pathway that their identifiers have in BiGG, VMH, KEGG or MetaCyc, so a group may be only a fragment of its pathway.

- CoA + S Succinyldihydrolipoamide -> Succinyl-CoA + Dihydrolipoamide in the cytosol. Oxoglutarate dehydrogenase (dihydrolipoamide S-succinyltransferase) (EC 2.3.1.61), encoded by WP_011313754.1.
- ATP + CoA + Succinate <-> ADP + Phosphate + Succinyl-CoA in the cytosol. Succinyl-CoA synthetase (ADP-forming) (EC 6.2.1.5), encoded by WP_011313751.1 and WP_011313752.1.
- Fumarate + H2O <-> L-Malate in the cytosol. Fumarase (EC 4.2.1.2), encoded by WP_011315571.1.
- L-Malate + NAD+ <-> H+ + NADH + Oxaloacetate in the cytosol. Malate dehydrogenase (EC 1.1.1.37), encoded by WP_011313750.1 or WP_011315194.1.
- Acetyl-CoA + H2O + Oxaloacetate -> Citrate + CoA + H+ in the cytosol. Citrate synthase (EC 2.3.3.3), encoded by WP_011315101.1.
- Citrate <-> Isocitrate in the cytosol. Aconitase (EC 4.2.1.3), encoded by WP_011313655.1.
- Cis-Aconitate + H2O <-> Isocitrate in the cytosol. Aconitase (half-reaction B, Isocitrate hydro-lyase) (EC 4.2.1.3), encoded by WP_011313655.1.
- Isocitrate + NADP+ <-> 2-Oxoglutarate + CO2 + NADPH in the cytosol. Isocitrate dehydrogenase (NADP) (EC 1.1.1.42), encoded by WP_011314578.1.
- Citrate <-> Cis-Aconitate + H2O in the cytosol. Aconitase (half-reaction A, Citrate hydro-lyase) (EC 4.2.1.3), encoded by WP_011313655.1.
- Citrate -> Acetate + Oxaloacetate in the cytosol. Citrate lyase (EC 4.1.3.6), encoded by WP_011315510.1.

Genes: WP_011313655.1, WP_011313754.1, WP_011315510.1, WP_011315101.1, WP_011315571.1, WP_011314578.1, WP_011313750.1, WP_011315194.1, WP_011313751.1, WP_011313752.1